Pathway: Aminoacyl-tRNA biosynthesis - Swingsia samuiensis
KEGG pathway ssam00970
Organism: Swingsia samuiensis (Prokaryotes > Bacteria > Alphaproteobacteria > Swingsia)
Projected from a reference pathway through KEGG orthologs, so not all of it need apply to this organism.
Class: Genetic Information Processing > Translation

Reactions:
L-Tyrosine => L-Tyrosyl-tRNA(Tyr). ATP + L-Tyrosine + tRNA(Tyr) <=> AMP + Diphosphate + L-Tyrosyl-tRNA(Tyr) (R02918, EC 6.1.1.1). Catalysed by tyrosyl-tRNA synthetase: E3D00_05895.
L-Alanine => L-Alanyl-tRNA. ATP + L-Alanine + tRNA(Ala) <=> AMP + Diphosphate + L-Alanyl-tRNA (R03038, EC 6.1.1.7). Catalysed by alanyl-tRNA synthetase: alaS (E3D00_07940).
L-Arginine => L-Arginyl-tRNA(Arg). ATP + L-Arginine + tRNA(Arg) <=> AMP + Diphosphate + L-Arginyl-tRNA(Arg) (R03646, EC 6.1.1.19). Catalysed by arginyl-tRNA synthetase: E3D00_07785.
L-Asparaginyl-tRNA(Asn) => L-Aspartyl-tRNA(Asn). L-Asparaginyl-tRNA(Asn) + L-Glutamate + Orthophosphate + ADP <=> L-Aspartyl-tRNA(Asn) + L-Glutamine + ATP + H2O (R04212, EC 6.3.5.6). Catalysed by aspartyl-tRNA(Asn)/glutamyl-tRNA(Gln) amidotransferase subunit A: gatA (E3D00_02205); aspartyl-tRNA(Asn)/glutamyl-tRNA(Gln) amidotransferase subunit B: gatB (E3D00_02200); aspartyl-tRNA(Asn)/glutamyl-tRNA(Gln) amidotransferase subunit C: gatC (E3D00_02210).
L-Cysteine => L-Cysteinyl-tRNA(Cys). ATP + L-Cysteine + tRNA(Cys) <=> AMP + Diphosphate + L-Cysteinyl-tRNA(Cys) (R03650, EC 6.1.1.16). Catalysed by cysteinyl-tRNA synthetase: E3D00_07895.
Glutaminyl-tRNA => L-Glutamyl-tRNA(Gln). Glutaminyl-tRNA + L-Glutamate + Orthophosphate + ADP <=> L-Glutamyl-tRNA(Gln) + L-Glutamine + ATP + H2O (R03905, EC 6.3.5.7). Catalysed by aspartyl-tRNA(Asn)/glutamyl-tRNA(Gln) amidotransferase subunit A: gatA; aspartyl-tRNA(Asn)/glutamyl-tRNA(Gln) amidotransferase subunit B: gatB; aspartyl-tRNA(Asn)/glutamyl-tRNA(Gln) amidotransferase subunit C: gatC.
Glycine => Glycyl-tRNA(Gly). ATP + Glycine + tRNA(Gly) <=> AMP + Diphosphate + Glycyl-tRNA(Gly) (R03654, EC 6.1.1.14). Catalysed by glycyl-tRNA synthetase alpha chain: E3D00_07745; glycyl-tRNA synthetase beta chain: E3D00_07740.
L-Histidine => L-Histidyl-tRNA(His). ATP + L-Histidine + tRNA(His) <=> AMP + Diphosphate + L-Histidyl-tRNA(His) (R03655, EC 6.1.1.21). Catalysed by histidyl-tRNA synthetase: E3D00_00180.
L-Isoleucine => L-Isoleucyl-tRNA(Ile). ATP + L-Isoleucine + tRNA(Ile) <=> AMP + Diphosphate + L-Isoleucyl-tRNA(Ile) (R03656, EC 6.1.1.5). Catalysed by isoleucyl-tRNA synthetase: E3D00_03605.
L-Leucine => L-Leucyl-tRNA. ATP + L-Leucine + tRNA(Leu) <=> AMP + Diphosphate + L-Leucyl-tRNA (R03657, EC 6.1.1.4). Catalysed by leucyl-tRNA synthetase: E3D00_02140.
L-Lysine => L-Lysyl-tRNA. ATP + L-Lysine + tRNA(Lys) <=> AMP + Diphosphate + L-Lysyl-tRNA (R03658, EC 6.1.1.6). Catalysed by lysyl-tRNA synthetase, class I: E3D00_08465.
L-Methionine => L-Methionyl-tRNA. ATP + L-Methionine + tRNA(Met) <=> AMP + Diphosphate + L-Methionyl-tRNA (R03659, EC 6.1.1.10). Catalysed by methionyl-tRNA synthetase: E3D00_00090.
L-Methionyl-tRNA + 10-Formyltetrahydrofolate <=> Tetrahydrofolate + N-Formylmethionyl-tRNA (R03940, EC 2.1.2.9). Catalysed by methionyl-tRNA formyltransferase: E3D00_08180.
L-Phenylalanine => L-Phenylalanyl-tRNA(Phe). ATP + L-Phenylalanine + tRNA(Phe) <=> AMP + Diphosphate + L-Phenylalanyl-tRNA(Phe) (R03660, EC 6.1.1.20). Catalysed by phenylalanyl-tRNA synthetase alpha chain: pheS (E3D00_01455); phenylalanyl-tRNA synthetase beta chain: E3D00_01450.
L-Proline => L-Prolyl-tRNA(Pro). ATP + L-Proline + tRNA(Pro) <=> AMP + Diphosphate + L-Prolyl-tRNA(Pro) (R03661, EC 6.1.1.15). Catalysed by prolyl-tRNA synthetase: E3D00_00405.
L-Serine => L-Seryl-tRNA(Ser). ATP + L-Serine + tRNA(Ser) <=> AMP + Diphosphate + L-Seryl-tRNA(Ser) (R03662, EC 6.1.1.11). Catalysed by seryl-tRNA synthetase: serS (E3D00_07815).
L-Threonine => L-Threonyl-tRNA(Thr). ATP + L-Threonine + tRNA(Thr) <=> AMP + Diphosphate + L-Threonyl-tRNA(Thr) (R03663, EC 6.1.1.3). Catalysed by threonyl-tRNA synthetase: thrS (E3D00_05310).
L-Tryptophan => L-Tryptophanyl-tRNA(Trp). ATP + L-Tryptophan + tRNA(Trp) <=> AMP + Diphosphate + L-Tryptophanyl-tRNA(Trp) (R03664, EC 6.1.1.2). Catalysed by tryptophanyl-tRNA synthetase: trpS (E3D00_01440).
L-Valine => L-Valyl-tRNA(Val). ATP + L-Valine + tRNA(Val) <=> AMP + Diphosphate + L-Valyl-tRNA(Val) (R03665, EC 6.1.1.9). Catalysed by valyl-tRNA synthetase: E3D00_10260.
L-Aspartate => L-Aspartyl-tRNA(Asp). tRNA(Asp) + L-Aspartate + ATP <=> L-Aspartyl-tRNA(Asp) + Diphosphate + AMP (R05577, EC 6.1.1.12). Catalysed by aspartyl-tRNA synthetase: aspS (E3D00_07760).
L-Glutamate => L-Glutamyl-tRNA(Glu). tRNA(Glu) + L-Glutamate + ATP <=> L-Glutamyl-tRNA(Glu) + Diphosphate + AMP (R05578, EC 6.1.1.17). Catalysed by glutamyl-tRNA synthetase: E3D00_03495, E3D00_07880.
L-Serine => L-Seryl-tRNA(Sec). ATP + L-Serine + tRNA(Sec) <=> AMP + Diphosphate + L-Seryl-tRNA(Sec) (R08218, EC 6.1.1.11). Catalysed by seryl-tRNA synthetase: serS.

Other genes on the map:
E3D00_04425: tRNA-Ala [K14218]
E3D00_01190: tRNA-Ala [K14218]
E3D00_01260: tRNA-Ala [K14218]
E3D00_03275: tRNA-Ala [K14218]
E3D00_04890: tRNA-Ala [K14218]
E3D00_06355: tRNA-Ala [K14218]
E3D00_09235: tRNA-Ala [K14218]
E3D00_00880: tRNA-Arg [K14219]
E3D00_07640: tRNA-Arg [K14219]
E3D00_08655: tRNA-Arg [K14219]
E3D00_08660: tRNA-Arg [K14219]
E3D00_00900: tRNA-Asn [K14220]
E3D00_02450: tRNA-Asp [K14221]
E3D00_10245: tRNA-Cys [K14222]
E3D00_04785: tRNA-Gln [K14223]
E3D00_09685: tRNA-Gln [K14223]
E3D00_10000: tRNA-Glu [K14224]
E3D00_02595: tRNA-Glu [K14224]
E3D00_05525: tRNA-Gly [K14225]
E3D00_03315: tRNA-Gly [K14225]
E3D00_05530: tRNA-Gly [K14225]
E3D00_06960: tRNA-His [K14226]
E3D00_01195: tRNA-Ile [K14227]
E3D00_01265: tRNA-Ile [K14227]
E3D00_03280: tRNA-Ile [K14227]
E3D00_04885: tRNA-Ile [K14227]
E3D00_06350: tRNA-Ile [K14227]
E3D00_09230: tRNA-Ile [K14227]
E3D00_00235: tRNA-Leu [K14228]
E3D00_00455: tRNA-Leu [K14228]
E3D00_02785: tRNA-Leu [K14228]
E3D00_05945: tRNA-Leu [K14228]
E3D00_06275: tRNA-Leu [K14228]
E3D00_08235: tRNA-Leu [K14228]
E3D00_04980: tRNA-Lys [K14229]
E3D00_04485: tRNA-Lys [K14229]
E3D00_00150: tRNA-Met [K14230]
E3D00_01175: tRNA-Met [K14230]
E3D00_01245: tRNA-Met [K14230]
E3D00_04905: tRNA-Met [K14230]
E3D00_05545: tRNA-Met [K14230]
E3D00_09250: tRNA-Met [K14230]
E3D00_04310: tRNA-Phe [K14231]
E3D00_00555: tRNA-Pro [K14232]
E3D00_00885: tRNA-Pro [K14232]
E3D00_01015: tRNA-Ser [K14233]
E3D00_02195: tRNA-Ser [K14233]
E3D00_09545: tRNA-Ser [K14233]
E3D00_00715: tRNA-Ser [K14233]
E3D00_06210: tRNA-Thr [K14234]
E3D00_02940: tRNA-Thr [K14234]
E3D00_03350: tRNA-Thr [K14234]
E3D00_03320: tRNA-Trp [K14235]
E3D00_02230: tRNA-Tyr [K14236]
E3D00_00425: tRNA-Val [K14237]
E3D00_10010: tRNA-Val [K14237]
